# DNA damage response > homologous recombination repair (HR) > Smc5-Smc6 complex > NSE2-SMC5-SMC6 subcomplex > component SMC5

Organism: Zostera marina
Source: MapMan bin assignment (PLAZA 5.0)

Genes assigned to this bin (1):
- Zosma01g42430

Identifier: 14.3.6.1.1
Parent bin: DNA damage response > homologous recombination repair (HR) > Smc5-Smc6 complex > NSE2-SMC5-SMC6 subcomplex
